Base excision repair - Paludibaculum fermentans
KEGG pathway pfer03410
Organism: Paludibaculum fermentans (Prokaryotes > Bacteria > Acidobacteriota > Paludibaculum)
Projected from a reference pathway through KEGG orthologs, so not all of it need apply to this organism.
Class: Genetic Information Processing > Replication and repair

Genes:
* nth (IRI77_14640): endonuclease III [K10773; EC 3.2.2.-, 4.2.99.18]
* mutY (IRI77_19350): A/G-specific adenine glycosylase [K03575; EC 3.2.2.31]
* IRI77_36050: DNA-3-methyladenine glycosylase [K03652; EC 3.2.2.21]
* IRI77_06240: hypothetical protein [K10563; EC 3.2.2.23, 4.2.99.18]
* IRI77_16280: formamidopyrimidine-DNA glycosylase [K10563; EC 3.2.2.23, 4.2.99.18]
* mutM (IRI77_27285): bifunctional DNA-formamidopyrimidine glycosylase/DNA-(apurinic or apyrimidinic site) lyase [K10563; EC 3.2.2.23, 4.2.99.18]
* IRI77_00920: DNA-3-methyladenine glycosylase 2 family protein [K01247; EC 3.2.2.21]
* IRI77_18945: DNA-3-methyladenine glycosylase 2 family protein [K01247; EC 3.2.2.21]
* IRI77_11845: DNA-3-methyladenine glycosylase I [K01246; EC 3.2.2.20]
* IRI77_00775: hypothetical protein [K21929; EC 3.2.2.27]
* IRI77_07055: uracil-DNA glycosylase [K21929; EC 3.2.2.27]
* IRI77_26515: uracil-DNA glycosylase [K21929; EC 3.2.2.27]
* IRI77_07105: deoxyribonuclease IV [K01151; EC 3.1.21.2]
* recJ (IRI77_33155): single-stranded-DNA-specific exonuclease RecJ [K07462; EC 3.1.-.-]
* ligA (IRI77_37045): NAD-dependent DNA ligase LigA [K01972; EC 6.5.1.2]
